# O-Antigen nucleotide sugar biosynthesis - Sulfonitrofixus jiaomeiensis
KEGG pathway sji00541
Organism: Sulfonitrofixus jiaomeiensis (Prokaryotes > Bacteria > Campylobacterota > Sulfonitrofixus)
Genes are placed on KEGG's reference pathway by orthology. The organism may not use every step.
Only part of this genome's gene assignments is listed here.
Class: Metabolism > Glycan biosynthesis and metabolism

## ADP-LDmanHep biosynthesis, sedoheptulose-7P => ADP-LDmanHep (module M00064, complete in this genome)
1) Sedoheptulose 7-phosphate <=> D-glycero-beta-D-manno-Heptose 7-phosphate (R05645, EC 5.3.1.28). Catalysed by D-sedoheptulose 7-phosphate isomerase: gmhA (WCY20_11095).
2) D-glycero-beta-D-manno-Heptose 7-phosphate => D-glycero-beta-D-manno-Heptose 1,7-bisphosphate. ATP + D-glycero-beta-D-manno-Heptose 7-phosphate <=> ADP + D-glycero-beta-D-manno-Heptose 1,7-bisphosphate (R05646, EC 2.7.1.167). Catalysed by D-beta-D-heptose 7-phosphate kinase / D-beta-D-heptose 1-phosphate adenosyltransferase: rfaE1 (WCY20_11060).
3) D-glycero-beta-D-manno-Heptose 1,7-bisphosphate => D-glycero-beta-D-manno-Heptose 1-phosphate. D-glycero-beta-D-manno-Heptose 1,7-bisphosphate + H2O <=> D-glycero-beta-D-manno-Heptose 1-phosphate + Orthophosphate (R05647, EC 3.1.3.82). Catalysed by D-glycero-D-manno-heptose 1,7-bisphosphate phosphatase: gmhB (WCY20_11090).
4) D-glycero-beta-D-manno-Heptose 1-phosphate => ADP-D-glycero-beta-D-manno-heptose. ATP + D-glycero-beta-D-manno-Heptose 1-phosphate <=> Diphosphate + ADP-D-glycero-beta-D-manno-heptose (R05644, EC 2.7.7.70). Catalysed by D-beta-D-heptose 7-phosphate kinase / D-beta-D-heptose 1-phosphate adenosyltransferase: rfaE1.
5) ADP-D-glycero-beta-D-manno-heptose <=> ADP-L-glycero-beta-D-manno-heptose (R05176, EC 5.1.3.20). Catalysed by ADP-L-glycero-D-manno-heptose 6-epimerase: rfaD (WCY20_11065).

## CMP-KDO biosynthesis, ribulose-5P => CMP-KDO (module M00063, complete in this genome)
1) D-Ribulose 5-phosphate <=> D-Arabinose 5-phosphate. Reaction R01530.
2) D-Arabinose 5-phosphate => 3-Deoxy-D-manno-octulosonate 8-phosphate. 3-Deoxy-D-manno-octulosonate 8-phosphate + Orthophosphate <=> Phosphoenolpyruvate + D-Arabinose 5-phosphate + H2O (R03254, EC 2.5.1.55). Catalysed by 2-dehydro-3-deoxyphosphooctonate aldolase (KDO 8-P synthase): kdsA (WCY20_02430).
3) 3-Deoxy-D-manno-octulosonate 8-phosphate => 3-Deoxy-D-manno-octulosonate. Reaction R03350.
4) 3-Deoxy-D-manno-octulosonate => CMP-3-deoxy-D-manno-octulosonate. CTP + 3-Deoxy-D-manno-octulosonate <=> Diphosphate + CMP-3-deoxy-D-manno-octulosonate (R03351, EC 2.7.7.38). Catalysed by 3-deoxy-manno-octulosonate cytidylyltransferase (CMP-KDO synthetase): kdsB (WCY20_04795).

## GDP-DDmanHep biosynthesis, sedoheptulose-7P => GDP-DDmanHep (module M01028, partly present)
1) Sedoheptulose 7-phosphate <=> D-glycero-alpha-D-manno-Heptose 7-phosphate (R09769, EC 5.3.1.28). Catalysed by D-sedoheptulose 7-phosphate isomerase: gmhA.
2) D-glycero-alpha-D-manno-Heptose 7-phosphate => D-glycero-alpha-D-manno-Heptose 1,7-bisphosphate. Reaction R09770.
3) D-glycero-alpha-D-manno-Heptose 1,7-bisphosphate => D-glycero-alpha-D-manno-Heptose 1-phosphate. D-glycero-alpha-D-manno-Heptose 1,7-bisphosphate + H2O <=> D-glycero-alpha-D-manno-Heptose 1-phosphate + Orthophosphate (R09771, EC 3.1.3.83). Catalysed by D-glycero-D-manno-heptose 1,7-bisphosphate phosphatase: gmhB.
4) D-glycero-alpha-D-manno-Heptose 1-phosphate => GDP-D-glycero-alpha-D-manno-heptose. Reaction R09772.

## UDP-GalNAcA biosynthesis, UDP-GlcNAc => UDP-GalNAcA (module M01036, partly present)
1) UDP-N-acetyl-alpha-D-glucosamine => UDP-N-acetyl-2-amino-2-deoxy-D-glucuronate. UDP-N-acetyl-alpha-D-glucosamine + 2 NAD+ + H2O <=> UDP-N-acetyl-2-amino-2-deoxy-D-glucuronate + 2 NADH + 2 H+ (R00421, EC 1.1.1.136). Catalysed by UDP-N-acetyl-D-glucosamine/UDP-N-acetyl-D-galactosamine dehydrogenase: tviB (WCY20_09825).
2) UDP-N-acetyl-2-amino-2-deoxy-D-glucuronate <=> UDP-N-acetyl-D-galactosaminuronic acid. Reaction R08706.
3) From the substrate of step 1: UDP-N-acetyl-alpha-D-glucosamine => UDP-N-acetyl-D-galactosamine. Reaction R00418.
4) UDP-N-acetyl-D-galactosamine => UDP-N-acetyl-D-galactosaminuronic acid. UDP-N-acetyl-D-galactosamine + 2 NAD+ + H2O <=> UDP-N-acetyl-D-galactosaminuronic acid + 2 NADH + 2 H+ (R06894, EC 1.1.1.-). Catalysed by UDP-N-acetyl-D-glucosamine/UDP-N-acetyl-D-galactosamine dehydrogenase: tviB.

## Further reactions
* dTDP-glucose => dTDP-4-oxo-6-deoxy-D-glucose. dTDP-glucose <=> dTDP-4-oxo-6-deoxy-D-glucose + H2O (R06513, EC 4.2.1.46). Catalysed by dTDP-glucose 4,6-dehydratase: rfbB (WCY20_09745).
* GDP-mannose => GDP-4-dehydro-6-deoxy-D-mannose. GDP-mannose <=> GDP-4-dehydro-6-deoxy-D-mannose + H2O (R00888, EC 4.2.1.47). Catalysed by GDPmannose 4,6-dehydratase: gmd (WCY20_10930).
* UDP-N-acetyl-alpha-D-glucosamine <=> UDP-N-acetyl-D-mannosamine (R00420, EC 5.1.3.14). Catalysed by UDP-N-acetylglucosamine 2-epimerase (non-hydrolysing): wecB (WCY20_01915), wecB (WCY20_09845).
* D-Glucose 1-phosphate <=> UDP-glucose. UTP + D-Glucose 1-phosphate <=> Diphosphate + UDP-glucose (R00289, EC 2.7.7.9). Catalysed by UTP--glucose-1-phosphate uridylyltransferase: galU (WCY20_04700), galU (WCY20_10925).
* N-Acetyl-alpha-D-glucosamine 1-phosphate => UDP-N-acetyl-alpha-D-glucosamine. UTP + N-Acetyl-alpha-D-glucosamine 1-phosphate <=> Diphosphate + UDP-N-acetyl-alpha-D-glucosamine (R00416, EC 2.7.7.23). Catalysed by bifunctional UDP-N-acetylglucosamine pyrophosphorylase / glucosamine-1-phosphate N-acetyltransferase: glmU (WCY20_05845).

## Modules complete in this genome
* CMP-KDO biosynthesis, ribulose-5P => CMP-KDO (M00063)
* ADP-LDmanHep biosynthesis, sedoheptulose-7P => ADP-LDmanHep (M00064)
* UDP-ManNAcA biosynthesis, UDP-GlcNAc => UDP-ManNAcA (M01014)
